Organism: Trifolium pratense
Source: MapMan bin assignment (PLAZA 5.0)

Genes assigned to this bin (1):
- TPR.G27466

MapMan bin: External stimuli response > salinity > gibberellin-abscisic acid signalling pathways crosstalk > ubiquitin protein ligase (XERICO)
Identifier: 26.6.2.2
Parent bin: External stimuli response > salinity > gibberellin-abscisic acid signalling pathways crosstalk
